Pathway: Gap junction - Ailuropoda melanoleuca (giant panda)
KEGG pathway aml04540
Organism: Ailuropoda melanoleuca (giant panda) (Eukaryotes > Animals > Mammals > Carnivora)
The steps and any description are KEGG's general ones. This genome's genes are matched to them by orthology.
Class: Cellular Processes > Cellular community - eukaryotes

[Interactions and regulation (reference wiring, genes placed by orthology)]
- LPAR1 is linked to 1-Acyl-sn-glycerol 3-phosphate (relation type not given).
- LPAR1 activates GNAI2/GNAI1.
- GNAI2/GNAI1 activates HRAS/KRAS/NRAS.
- HRAS/KRAS/NRAS activates RAF1.
- RAF1 activates MAP2K1/MAP2K2.
- MAP2K1/MAP2K2 activates MAPK3/MAPK1.
- MAPK3/MAPK1 inhibits GJA1/GJD2 by phosphorylation.
- GJA1/GJD2 binds GJA1/GJD2 and TJP1.
- GJA1 binds GJA1.
- PDGFA group (PDGFA, PDGFB, PDGFD, PDGFC) activates PDGFRA/PDGFRB.
- PDGFRA/PDGFRB activates GRB2 and SRC.
- GRB2 activates SOS2/SOS1.
- SOS2/SOS1 activates HRAS/KRAS/NRAS.
- SRC activates MAP3K2.
- SRC acts indirectly on GJA1/GJD2.
- MAP3K2 activates MAP2K5.
- MAP2K5 activates MAPK7.
- MAPK7 inhibits GJA1/GJD2 by phosphorylation.
- CSNK1D activates GJA1 by phosphorylation.
- GJA1 binds TUBA1C group (TUBA1C, TUBA4B, TUBA8, TUBAL3, 100473308 [TUBA], 100470688 [TUBA]) and TUBB1 group (TUBB1, TUBB4B, TUBB6, 100470125 [TUBB], 100468119 [TUBB]).
- CDK1 inhibits GJA1/GJD2 by phosphorylation.
- DRD1 is linked to Dopamine (relation type not given).
- DRD1 activates 100473680 [GNAS].
- 100473680 [GNAS] activates ADCY1 group (ADCY1, ADCY2, ADCY3, ADCY4, ADCY5, ADCY7, ADCY8, ADCY9).
- ADCY1 group is linked to PRKX/PRKACA/PRKACB via 3',5'-Cyclic AMP.
- PRKX/PRKACA/PRKACB acts indirectly on GJA1/GJD2.
- DRD2 is linked to Dopamine (relation type not given).
- DRD2 activates GNAI2/GNAI1.
- GNAI2/GNAI1 inhibits ADCY1 group.
- HTR2A/HTR2B/HTR2C is linked to Serotonin (relation type not given).
- HTR2A/HTR2B/HTR2C activates GNAQ/GNA11.
- GNAQ/GNA11 activates PLCB1 group (PLCB1, PLCB4, PLCB3, PLCB2).
- PLCB1 group is linked to PRKCA/PRKCG/PRKCB via Diacylglycerol.
- PLCB1 group is linked to ITPR1/ITPR2/ITPR3 via D-myo-Inositol 1,4,5-trisphosphate.
- PRKCA/PRKCG/PRKCB acts indirectly on GJA1/GJD2.
- ITPR1/ITPR2/ITPR3 is linked to PRKCA/PRKCG/PRKCB via Calcium cation.
- GRM1/GRM5 is linked to L-Glutamate (relation type not given).
- GRM1/GRM5 activates GNAQ/GNA11.
- GUCY1A1 group (GUCY1A1, GUCY1A2, GUCY1B1, 100468070 [GUCY1B]) is linked to PRKG2 via 3',5'-Cyclic GMP.
- GUCY1A1 group is linked to Nitric oxide (relation type not given).
- PRKG2 acts indirectly on GJA1/GJD2.

[Genes]
- GJA1 (100481605): gap junction protein, alpha 1, 43kDa [K07372]
- GJD2 (100463981): gap junction delta-2 protein-like [K07373]
- LPAR1 (100479569): lysophosphatidic acid receptor 1-like [K04289]
- GNAI2 (100471767): guanine nucleotide binding protein (G protein), alpha inhibiting activity polypeptide 2 [K04630]
- GNAI1 (100484933): guanine nucleotide-binding protein G(i) subunit alpha-1-like [K04630]
- PDGFA (100473486): platelet-derived growth factor subunit A-like [K04359]
- PDGFB (100475543): platelet-derived growth factor subunit B-like [K04359, K17386]
- PDGFD (100479872): platelet-derived growth factor D-like [K05450]
- PDGFC (100481171): platelet derived growth factor C [K05450]
- PDGFRA (100464991): platelet-derived growth factor receptor, alpha polypeptide [K04363; EC 2.7.10.1]
- PDGFRB (100472005): beta-type platelet-derived growth factor receptor-like [K05089; EC 2.7.10.1]
- GRB2 (100468916): growth factor receptor-bound protein 2-like [K04364]
- SOS2 (100474396): son of sevenless homolog 2 (Drosophila) [K03099]
- SOS1 (100482526): son of sevenless homolog 1 (Drosophila) [K03099]
- HRAS (100473836): GTPase HRas-like [K02833]
- KRAS (100483919): GTPase KRas-like [K07827]
- NRAS (100464196): GTPase NRas-like [K07828]
- RAF1 (100482255): v-raf-1 murine leukemia viral oncogene homolog 1 [K04366; EC 2.7.11.1]
- MAP2K1 (100478039): mitogen-activated protein kinase kinase 1 [K04368; EC 2.7.12.2]
- MAP2K2 (100465700): dual specificity mitogen-activated protein kinase kinase 2-like [K04369; EC 2.7.12.2]
- MAPK3 (100472388): mitogen-activated protein kinase 3-like [K04371; EC 2.7.11.24]
- MAPK1 (100470035): mitogen-activated protein kinase 1-like [K04371; EC 2.7.11.24]
- SRC (100474271): v-src sarcoma (Schmidt-Ruppin A-2) viral oncogene homolog (avian) [K05704; EC 2.7.10.2]
- MAP3K2 (100475426): mitogen-activated protein kinase kinase kinase 2-like [K04420; EC 2.7.11.25]
- MAP2K5 (100468286): mitogen-activated protein kinase kinase 5 [K04463; EC 2.7.12.2]
- MAPK7 (100470193): mitogen-activated protein kinase 7-like [K04464; EC 2.7.11.24]
- TUBA1C (100480515): tubulin, alpha 1c [K07374]
- 100473308: tubulin alpha-1B chain-like [K07374]
- TUBA4B (100468269): tubulin alpha-1B chain-like [K07374]
- 100470688: tubulin alpha-3 chain-like [K07374]
- TUBA8 (100463766): tubulin alpha-8 chain-like [K07374]
- TUBAL3 (100464995): tubulin alpha chain-like 3-like [K07374]
- TUBB1 (100468734): tubulin beta-1 chain-like [K07375]
- TUBB4B (100463763): tubulin beta-2C chain-like [K07375]
- TUBB6 (100484048): tubulin beta-5 chain-like [K07375]
- 100470125: tubulin beta-2B chain-like [K07375]
- 100468119: tubulin beta-3 chain-like [K07375]
- CSNK1D (100468218): casein kinase I isoform delta-like [K08959; EC 2.7.11.1]
- CDK1 (100480564): cell division control protein 2 homolog [K02087; EC 2.7.11.22, 2.7.11.23]
- TJP1 (100479188): tight junction protein ZO-1-like [K05701]
- DRD1 (100480500): D(1A) dopamine receptor-like [K04144]
- 100473680: guanine nucleotide-binding protein G(s) subunit alpha isoforms XLas-like [K04632]
- DRD2 (100468533): D(2) dopamine receptor-like [K04145]
- ADCY1 (100472777): adenylate cyclase type 1-like [K08041; EC 4.6.1.1]
- ADCY2 (100473195): adenylate cyclase 2 (brain) [K08042; EC 4.6.1.1]
- ADCY3 (100471164): adenylate cyclase 8 (brain) [K08043; EC 4.6.1.1]
- ADCY4 (100471940): adenylate cyclase 4 [K08044; EC 4.6.1.1]
- ADCY5 (100482519): adenylate cyclase 5 [K08045; EC 4.6.1.1]
- ADCY7 (100466965): adenylate cyclase type 7-like [K08047; EC 4.6.1.1]
- ADCY8 (100474121): adenylate cyclase 8 (brain) [K08048; EC 4.6.1.1]
- ADCY9 (100476495): adenylate cyclase 9 [K08049; EC 4.6.1.1]
- PRKX (100467490): serine/threonine-protein kinase PRKX-like [K04345; EC 2.7.11.11]
- PRKACA (100468252): cAMP-dependent protein kinase catalytic subunit alpha-like [K04345; EC 2.7.11.11]
- PRKACB (100469628): cAMP-dependent protein kinase catalytic subunit beta-like [K04345; EC 2.7.11.11]
- HTR2A (100483987): 5-hydroxytryptamine receptor 2A-like [K04157]
- HTR2B (100466077): 5-hydroxytryptamine (serotonin) receptor 2B, G protein-coupled [K04157]
- HTR2C (100464098): 5-hydroxytryptamine receptor 2C-like [K04157]
- GRM1 (100479929): glutamate receptor, metabotropic 1 [K04603]
- GRM5 (100466868): metabotropic glutamate receptor 5-like [K04604]
- GNA11 (100469689): guanine nucleotide-binding protein subunit alpha-11-like [K04635]
- GNAQ (100464853): guanine nucleotide-binding protein G(q) subunit alpha-like [K04634]
- PLCB1 (100481755): phospholipase C, beta 1 (phosphoinositide-specific) [K05858; EC 3.1.4.11]
- PLCB4 (100480603): phospholipase C, beta 4 [K05858; EC 3.1.4.11]
- PLCB3 (100465232): phospholipase C, beta 3 (phosphatidylinositol-specific) [K05858; EC 3.1.4.11]
- PLCB2 (100474779): phospholipase C, beta 2 [K05858; EC 3.1.4.11]
- ITPR1 (100467161): inositol 1 [K04958]
- ITPR2 (100477888): inositol 1,4,5-trisphosphate receptor, type 2 [K04959]
- ITPR3 (100471747): inositol 1 [K04960]
- PRKCA (100477326): protein kinase C alpha type-like [K02677; EC 2.7.11.13]
- PRKCG (100484719): protein kinase C gamma type-like [K02677, K19663; EC 2.7.11.13, 2.7.11.13]
- PRKCB (100478007): protein kinase C beta type-like [K02677, K19662; EC 2.7.11.13, 2.7.11.13]
- GUCY1A1 (100483617): guanylate cyclase soluble subunit alpha-3-like [K12318; EC 4.6.1.2]
- GUCY1A2 (100464538): guanylate cyclase 1, soluble, alpha 2 [K12318; EC 4.6.1.2]
- GUCY1B1 (100481364): guanylate cyclase soluble subunit beta-1-like [K12319; EC 4.6.1.2]
- 100468070: guanylate cyclase soluble subunit beta-2-like [K12319; EC 4.6.1.2]
- PRKG2 (100467892): protein kinase, cGMP-dependent, type II [K07376, K19477; EC 2.7.11.12, 2.7.11.12]
